Organism: Urbifossiella limnaea. Proteins placed by automatic annotation (unreviewed entries).

Sub-pathway: UDP-alpha-D-glucuronate from UDP-alpha-D-glucose
Step 1 of 1: UDP-glucose 6-dehydrogenase (EC 1.1.1.22). Genes: tuaD (ETAA1_19700, A0A517XR89)
  UDP-alpha-D-glucose + 2 NAD(+) + H2O = UDP-alpha-D-glucuronate + 2 NADH + 3 H(+) [RHEA:23596]

Pathway: UDP-alpha-D-glucuronate biosynthesis (nucleotide-sugar biosynthesis) in Urbifossiella limnaea.
